7-cyano-7-deazaguanine biosynthesis in Pedobacter hartonius

Class: Purine metabolism. Proteins placed by automatic annotation (unreviewed entries).

Member: 6-carboxytetrahydropterin synthase (EC 4.1.2.50). Genes: SAMN05443550_106215 (A0A1H4EYT5), SAMN05443550_11912 (A0A1H4HHX7)
  7,8-dihydroneopterin 3'-triphosphate + H2O = 6-carboxy-5,6,7,8-tetrahydropterin + triphosphate + acetaldehyde + 2 H(+) [RHEA:27966]
Member: 7-carboxy-7-deazaguanine synthase (EC 4.3.99.3). Genes: queE (SAMN05443550_11668, A0A1H4HEP7)
  6-carboxy-5,6,7,8-tetrahydropterin + H(+) = 7-carboxy-7-carbaguanine + NH4(+) [RHEA:27974]
